A KEGG organism pathway
Organism: Streptomyces rapamycinicus (Prokaryotes > Bacteria > Actinomycetota > Streptomyces)
Derived from the reference map by orthology, which does not show that the pathway is active here.

[Interactions and regulation (reference wiring, genes placed by orthology)]
Orthophosphate is linked to M271_27510 [senX3] (relation type not given).
Copper is linked to M271_03340 [cusS] (relation type not given).
Potassium cation activates M271_14690 [kdpD].
M271_14690 [kdpD] activates M271_14685 [kdpE] by phosphorylation.
M271_14685 [kdpE] induces expression of M271_38305 [kdpB].
M271_18265 [desK] group (M271_18265 [desK], M271_30825 [desK], M271_34140 [desK], M271_42635 [desK]) activates M271_18260 [desR]/M271_34135 [desR] by phosphorylation.
CO is linked to M271_07335 [devS]/M271_25460 [devS]/M271_43180 [devS] (relation type not given).
Nitric oxide is linked to M271_07335 [devS]/M271_25460 [devS]/M271_43180 [devS] (relation type not given).
Oxygen is linked to M271_11745 [prrB] (relation type not given).
M271_02035 [vanSAc] activates M271_02040 [vanRAc] by phosphorylation.
M271_02040 [vanRAc] induces expression of M271_18335 [vanX]/M271_25650 [vanX]/M271_43685 [vanX].
Oxygen is linked to M271_04315 [fixL] (relation type not given).

[Genes]
M271_17510: malate dehydrogenase [K00027; EC 1.1.1.38]
M271_30050: malate dehydrogenase [K00027; EC 1.1.1.38]
M271_48425: malate oxidoreductase [NAD] [K00027; EC 1.1.1.38]
M271_40840: GDP-mannose 6-dehydrogenase [K00066; EC 1.1.1.132]
M271_25445: cytochrome BD ubiquinol oxidase subunit I [K00425; EC 7.1.1.7]
M271_45845: cytochrome BD ubiquinol oxidase subunit I [K00425; EC 7.1.1.7]
M271_25450: cytochrome C oxidase assembly protein [K00426; EC 7.1.1.7]
M271_45840: hypothetical protein [K00426; EC 7.1.1.7]
M271_00505: hypothetical protein [K00626; EC 2.3.1.9]
M271_06305: acetyl-CoA acetyltransferase [K00626; EC 2.3.1.9]
M271_08545: acetyl-CoA acetyltransferase [K00626; EC 2.3.1.9]
M271_11400: acetyl-CoA acetyltransferase [K00626; EC 2.3.1.9]
M271_12355: acetyl-CoA acetyltransferase [K00626; EC 2.3.1.9]
M271_16960: acetyl-CoA acetyltransferase [K00626; EC 2.3.1.9]
M271_29240: acetyl-CoA acetyltransferase [K00626; EC 2.3.1.9]
M271_34000: acetyl-CoA acetyltransferase [K00626; EC 2.3.1.9]
M271_43375: acetyl-CoA acetyltransferase [K00626; EC 2.3.1.9]
M271_44190: hypothetical protein [K00626; EC 2.3.1.9]
M271_44235: acetyl-CoA acetyltransferase [K00626; EC 2.3.1.9]
M271_44270: hypothetical protein [K00626; EC 2.3.1.9]
M271_15790: PII uridylyl-transferase [K00990; EC 2.7.7.59]
M271_04895: pectinesterase [K01051; EC 3.1.1.11]
M271_07935: alkaline phosphatase [K01113; EC 3.1.3.1]
M271_34910: alkaline phosphatase [K01113; EC 3.1.3.1]
M271_36015: alkaline phosphatase [K01113; EC 3.1.3.1]
M271_02410: endoglucanase [K01179; EC 3.2.1.4]
M271_06900: cellulose 1,4-beta-cellobiosidase [K01179; EC 3.2.1.4]
M271_08970: glycoside hydrolase [K01179; EC 3.2.1.4]
M271_13690: hypothetical protein [K01179; EC 3.2.1.4]
M271_16150: endoglucanase [K01179; EC 3.2.1.4]
M271_26960: 1,4-beta cellobiohydrolase [K01179; EC 3.2.1.4]
M271_26970: endo-1,4-beta-glucanase [K01179; EC 3.2.1.4]
M271_30455: endoglucanase [K01179; EC 3.2.1.4]
M271_31005: endo-1,4-beta-glucanase [K01179; EC 3.2.1.4]
M271_38155: endoglucanase [K01179; EC 3.2.1.4]
M271_45165: endoglucanase [K01179; EC 3.2.1.4]
M271_17630: glutaminase [K01425; EC 3.5.1.2]
M271_38305: potassium-transporting ATPase subunit B [K01547; EC 7.2.2.6]
M271_06850: citryl-CoA lyase [K01644; EC 4.1.3.34]
M271_13265: citrate (pro-3S)-lyase [K01644; EC 4.1.3.34]
M271_41110: hypothetical protein [K01644; EC 4.1.3.34]
M271_06795: glutamine synthetase [K01915; EC 6.3.1.2]
M271_11060: glutamate--ammonia ligase [K01915; EC 6.3.1.2]
M271_35160: glutamine synthetase [K01915; EC 6.3.1.2]
M271_35410: glutamine synthetase [K01915; EC 6.3.1.2]
M271_42605: L-glutamine synthetase [K01915; EC 6.3.1.2]
M271_16580: phosphate ABC transporter substrate-binding protein [K02040]
M271_22925: phosphate ABC transporter substrate-binding protein [K02040]
M271_36690: cytochrome B561 [K02259; EC 1.17.99.9]
M271_18915: Flp pilus assembly protein CpaB [K02279]
M271_18910: septum formation initiator [K02282]
M271_18900: secretion protein [K02283; EC 7.4.2.8]
M271_26525: secretion protein [K02283; EC 7.4.2.8]
M271_34485: hypothetical protein [K02283; EC 7.4.2.8]
M271_15695: RNA polymerase sigma70 [K02405]
M271_18885: membrane protein [K02651]
M271_34500: hypothetical protein [K02651]
M271_13635: hydroxyisourate hydrolase [K07127; EC 3.5.2.17]
M271_03340: hypothetical protein [K07644; EC 2.7.13.3]
M271_14690: histidine kinase [K07646; EC 2.7.13.3]
M271_06710: histidine kinase [K07653; EC 2.7.13.3]
M271_22730: histidine kinase [K07653; EC 2.7.13.3]
M271_35090: ATPase [K07653; EC 2.7.13.3]
M271_28920: signal transduction histidine kinase [K07654; EC 2.7.13.3]
M271_29670: histidine kinase [K07654; EC 2.7.13.3]
M271_11745: transcriptional regulator [K07655; EC 2.7.13.3]
M271_14685: two-component system, OmpR family, KDP operon response regulator KdpE [K07667]
M271_02725: histidine kinase [K07675; EC 2.7.13.3]
M271_07335: histidine kinase [K07682; EC 2.7.13.3]
M271_25460: histidine kinase [K07682; EC 2.7.13.3]
M271_43180: histidine kinase [K07682; EC 2.7.13.3]
M271_18260: MerR family transcriptional regulator [K07693]
M271_34135: MerR family transcriptional regulator [K07693]
M271_27510: histidine kinase [K07768; EC 2.7.13.3]
M271_18265: histidine kinase [K07778; EC 2.7.13.3]
M271_30825: histidine kinase [K07778; EC 2.7.13.3]
M271_34140: histidine kinase [K07778; EC 2.7.13.3]
M271_42635: hypothetical protein [K07778; EC 2.7.13.3]
M271_32060: tripartite tricarboxylate transporter TctA [K07793]
M271_32065: hypothetical protein [K07794]
M271_08665: C4-dicarboxylate ABC transporter substrate-binding protein [K07795]
M271_32070: ATP-binding protein [K07795]
M271_18335: dipeptidase [K08641; EC 3.4.13.22]
M271_25650: dipeptidase [K08641; EC 3.4.13.22]
M271_43685: D-alanyl-D-alanine dipeptidase [K08641; EC 3.4.13.22]
M271_14565: Crp\/Fnr family transcription regulator [K10914]
M271_26450: Crp\/Fnr family transcriptional regulator [K10914]
M271_16715: C4-dicarboxylate ABC transporter [K11103]
M271_44925: C4-dicarboxylate ABC transporter [K11103]
M271_24325: C4-dicarboxylate ABC transporter permease [K11690]
M271_18895: membrane protein [K12510]
M271_26530: membrane protein [K12510]
M271_34490: hypothetical protein [K12510]
M271_18890: membrane protein [K12511]
M271_26535: hypothetical protein [K12511]
M271_34495: hypothetical protein [K12511]
M271_04315: ATPase [K14986; EC 2.7.13.3]
M271_02035: histidine kinase [K18351; EC 2.7.13.3]
M271_02040: transcriptional regulator [K18352]
M271_31000: cellulose 1,4-beta-cellobiosidase [K19668; EC 3.2.1.91]
M271_10110: hypothetical protein [K20483; EC 3.13.2.4]
M271_10115: hypothetical protein [K20484; EC 3.13.2.4]
M271_17120: protein tyrosine phosphatase [K25307; EC 3.1.3.48]
M271_25380: protein-tyrosine-phosphatase [K25307; EC 3.1.3.48]
M271_48080: protein-tyrosine-phosphatase [K25307; EC 3.1.3.48]

The pathway described above: Two-component system - Streptomyces rapamycinicus
KEGG pathway src02020
Class: Environmental Information Processing > Signal transduction

Two-component signal transduction systems enable bacteria to sense, respond, and adapt to changes in their environment or in their intracellular state. Each two-component system consists of a sensor protein-histidine kinase (HK) and a response regulator (RR). In the prototypical two-component pathway, the sensor HK phosphorylates its own conserved His residue in response to a signal(s) in the environment. Subsequently, the phosphoryl group of HK is transferred onto a specific Asp residue on the RR. The activated RR can then effect changes in cellular physiology, often by regulating gene expression. Two-component pathways thus often enable cells to sense and respond to stimuli by inducing changes in transcription.
